Pathway: Mismatch repair - Halomonas litopenaei
KEGG pathway hlb03430
Organism: Halomonas litopenaei (Prokaryotes > Bacteria > other Gammaproteobacteria > Halomonas)
Genes are placed on KEGG's reference pathway by orthology. The organism may not use every step.
Only part of this genome's gene assignments is listed here.
Class: Genetic Information Processing > Replication and repair

Genes
- sbcB (ACS8MR_02315): exodeoxyribonuclease I [K01141; EC 3.1.11.1]
- dnaE (ACS8MR_17515): DNA polymerase III subunit alpha [K02337; EC 2.7.7.7]
- dnaN (ACS8MR_00155): DNA polymerase III subunit beta [K02338; EC 2.7.7.7]
- mutS (ACS8MR_17275): DNA mismatch repair protein MutS [K03555]
